# Oxidative phosphorylation - Denitratisoma oestradiolicum
KEGG pathway doe00190
Organism: Denitratisoma oestradiolicum (Prokaryotes > Bacteria > Betaproteobacteria > Denitratisoma)
Projected from a reference pathway through KEGG orthologs, so not all of it need apply to this organism.
Class: Metabolism > Energy metabolism

[Reactions]
- Succinate + Quinone => Fumarate + Hydroquinone. Quinone + Succinate <=> Hydroquinone + Fumarate (R02164, EC 1.3.5.1). Catalysed by succinate dehydrogenase flavoprotein subunit: sdhA (DENOEST_2145); succinate dehydrogenase iron-sulfur subunit: sdhB (DENOEST_2144); succinate dehydrogenase cytochrome b subunit: DENOEST_2147; succinate dehydrogenase membrane anchor subunit: DENOEST_2146.
- Ubiquinone + NADH + H+ => Ubiquinol + NAD+. Ubiquinone + NADH + H+ + 4 H+ <=> Ubiquinol + NAD+ + 4 H+ (R11945, EC 7.1.1.2). Catalysed by NADH-quinone oxidoreductase subunit A: nuoA (DENOEST_0949); NADH-quinone oxidoreductase subunit B: nuoB (DENOEST_0950); NADH-quinone oxidoreductase subunit C: nuoC (DENOEST_0951); NADH-quinone oxidoreductase subunit D: nuoD (DENOEST_0952); NADH-quinone oxidoreductase subunit E: nqo (DENOEST_0953); NADH-quinone oxidoreductase subunit F: nuoF (DENOEST_0954); NADH-quinone oxidoreductase subunit G: DENOEST_0955; NADH-quinone oxidoreductase subunit H: nuoH (DENOEST_0956); NADH-quinone oxidoreductase subunit I: nuoI (DENOEST_0957); NADH-quinone oxidoreductase subunit J: nuoJ (DENOEST_0958); NADH-quinone oxidoreductase subunit K: nuoK (DENOEST_0959); NADH-quinone oxidoreductase subunit L: nuoL (DENOEST_0960); NADH-quinone oxidoreductase subunit M: nuoM (DENOEST_0961); NADH-quinone oxidoreductase subunit N: nuoN (DENOEST_0962).

[Other genes on the map]
- petA (DENOEST_1332): Ubiquinol-cytochrome c reductase iron-sulfur subunit [K00411; EC 7.1.1.8]
- petB (DENOEST_1333): Cytochrome b [K00412]
- petC (DENOEST_1334): Ammonia monooxygenase gamma subunit [K00413]
- ctaB (DENOEST_2986): Protoheme IX farnesyltransferase 2 [K02257; EC 2.5.1.141]
- DENOEST_3497: conserved membrane protein of unknown function [K02276; EC 7.1.1.9]
- DENOEST_2981: putative cytochrome c oxidase, subunit I [K02274; EC 7.1.1.9]
- DENOEST_2987: Cytochrome C oxidase subunit I [K02274; EC 7.1.1.9]
- ctaD (DENOEST_3494): Cytochrome c oxidase subunit 1 [K02274; EC 7.1.1.9]
- DENOEST_2988: Cytochrome C oxidase subunit II [K02275; EC 7.1.1.9]
- DENOEST_3495: Cytochrome c oxidase aa3, subunit II [K02275; EC 7.1.1.9]
- ctaA (DENOEST_2990): Heme A synthase [K02259; EC 1.17.99.9]
- ccoN (DENOEST_2498): Cbb3-type cytochrome c oxidase subunit CcoN1 [K00404; EC 7.1.1.9]
- DENOEST_2497: K348 [K00405]
- DENOEST_2496: protein of unknown function [K00407]
- DENOEST_0539: Cytochrome c class I [K00406]
- ccoP (DENOEST_2495): Cbb3-type cytochrome c oxidase subunit CcoP2 [K00406]
- DENOEST_0224: Cytochrome c, class I [K08738]
- nirM (DENOEST_0320): Cytochrome c-551 [K08738]
- DENOEST_0384: Cytochrome c family protein [K08738]
- DENOEST_0534: Class I cytochrome c [K08738]
- DENOEST_1567: Cytochrome c, class I [K08738]
- nirM (DENOEST_1987): Cytochrome c-551 [K08738]
- DENOEST_1993: Cytochrome c [K08738]
- nirM (DENOEST_3165): Cytochrome c-551 [K08738]
- atpA (DENOEST_3834): membrane-bound ATP synthase, F1 sector, alpha-subunit [K02111; EC 7.1.2.2, 7.2.2.1]
- atpD (DENOEST_3836): membrane-bound ATP synthase, F1 sector, beta-subunit [K02112; EC 7.1.2.2, 7.2.2.1]
- atpG (DENOEST_3835): F1 sector of membrane-bound ATP synthase, gamma subunit [K02115]
- atpH (DENOEST_3833): ATP synthase subunit delta [K02113]
- atpC (DENOEST_3837): F1 sector of membrane-bound ATP synthase, epsilon subunit [K02114]
- atpB (DENOEST_3830): F0 sector of membrane-bound ATP synthase, subunit a [K02108]
- atpF (DENOEST_3832): F0 sector of membrane-bound ATP synthase, subunit b [K02109]
- atpE (DENOEST_3831): F0 sector of membrane-bound ATP synthase, subunit c [K02110]
- ppa (DENOEST_2666): inorganic pyrophosphatase [K01507; EC 3.6.1.1]
- ppk (DENOEST_1655): Polyphosphate kinase [K00937; EC 2.7.4.1]

[Modules complete in this genome]
- Cytochrome c oxidase, cbb3-type (M00156)
- NADH:quinone oxidoreductase, prokaryotes (M00144)
- Succinate dehydrogenase, prokaryotes (M00149)
- Cytochrome bc1 complex respiratory unit (M00151)
- Cytochrome c oxidase, prokaryotes (M00155)
- F-type ATPase, prokaryotes and chloroplasts (M00157)
